Organism: Lupinus albus
Source: MapMan bin assignment (PLAZA 5.0)

Genes assigned to this bin (1):
- Lalb_Chr05g0225591

MapMan bin: Lipid metabolism > glycerolipid biosynthesis > diacylglycerol > phosphatidate phosphatase (LPP-beta)
Identifier: 5.2.2.2
Parent bin: Lipid metabolism > glycerolipid biosynthesis > diacylglycerol
